Alanine, aspartate and glutamate metabolism in Sutterella megalosphaeroides
Subsystem of 2259134.3 (emmamglass/PATHGENN), a genome-scale metabolic model of Sutterella megalosphaeroides. It holds 15 reactions and 19 genes.
The model file names no subsystems; reactions are grouped by the subsystem or pathway that their identifiers have in BiGG, VMH, KEGG or MetaCyc, so a group may be only a fragment of its pathway.
Identifiers like avc:NCTC10951_01568 are KEGG genes, often of other species, which seem to stand in for this genome's matching genes.

- H2O + NAD + L-Alanine ⇌ NADH + NH3 + Pyruvate + H+ in the cytosol. L-Alanine:NAD+ oxidoreductase (deaminating) (EC 1.4.1.1), encoded by avc:NCTC10951_01568.
- 2-Oxosuccinamate + H2O ⇌ NH3 + Oxaloacetate in the cytosol. 2-Oxosuccinamate amidohydrolase (EC 3.5.1.-, 3.5.1.3), encoded by hgn:E6W36_08880.
- 2-Oxoglutaramate + H2O ⇌ NH3 + 2-Oxoglutarate in the cytosol. 2-Oxoglutaramate amidohydrolase (EC 3.5.1.-, 3.5.1.111, 3.5.1.3), encoded by hgn:E6W36_08880.
- NADP + 2 L-Glutamate ⇌ NADPH + 2-Oxoglutarate + L-Glutamine + H+ in the cytosol. GOGAT (EC 1.4.1.13), encoded by sutt:SUTMEG_07630.
- H2O + NADP + L-Glutamate ⇌ NADPH + NH3 + 2-Oxoglutarate + H+ in the cytosol. Glutamate Dehydrogenase 2 (EC 1.4.1.3, 1.4.1.4), encoded by sutt:SUTMEG_07630.
- H2O + L-Glutamine → NH3 + L-Glutamate in the cytosol. GLUN (EC 3.5.1.2, 3.5.1.38, 6.3.5.4), encoded by sutt:SUTMEG_12390 or haxi:HAALTHF_04080n or sutt:SUTMEG_12380.
- ATP + NH3 + L-Glutamate → ADP + Phosphate + L-Glutamine + H+ in the cytosol. Glutamate-Ammonia Ligase (EC 6.3.1.2), encoded by sutk:FG381_09795.
- L-Glutamine + D-fructose-6-phosphate ⇌ L-Glutamate + D-Glucosamine phosphate in the cytosol. Glucosamine--Fructose-6-Phosphate Aminotransferase (Isomerizing) (EC 2.6.1.16), encoded by sutt:SUTMEG_02320.
- 1-Pyrroline-5-carboxylate + 2 H2O + NAD → NADH + L-Glutamate + H+ in the cytosol. (S)-1-Pyrroline-5-Carboxylate:Nad+ Oxidoreductase (EC 1.5.1.12), no gene assigned.
- L-Argininosuccinate ⇌ L-Arginine + Fumarate in the cytosol. 2-(Nomega-L-arginino)succinate arginine-lyase (fumarate-forming) (EC 4.3.2.1), encoded by sutt:SUTMEG_05600 or sutt:SUTMEG_05040 or sutt:SUTMEG_06720.
- L-Aspartate ⇌ NH3 + Fumarate in the cytosol. L-Aspartate ammonia-lyase (EC 3.5.1.38, 4.3.1.1), encoded by sutt:SUTMEG_18960.
- L-Asparagine + H2O → NH3 + L-Aspartate in the cytosol. ASNN (EC 3.5.1.1, 3.5.1.38), encoded by sutt:SUTMEG_06220 or sutt:SUTMEG_08750 or sutt:SUTMEG_11690 or slau:SLA_1544.
- ATP + L-Aspartate + Citrulline → PPi + AMP + 2 H+ + L-Argininosuccinate in the cytosol. ARGSS (EC 6.3.4.5), encoded by sutt:SUTMEG_06230.
- L-Aspartate ⇌ D-Aspartate in the cytosol. Aspartate Racemase (EC 5.1.1.13), encoded by sutt:SUTMEG_13280 or sutt:SUTMEG_04940.
- ATP + NH3 + L-Aspartate → PPi + AMP + 2 H+ + L-Asparagine in the cytosol. L-Aspartate:ammonia ligase (AMP-forming) (EC 6.3.1.1, 6.3.5.4), no gene assigned.

Genes: sutt:SUTMEG_12390, haxi:HAALTHF_04080n, sutt:SUTMEG_12380, sutt:SUTMEG_05600, sutt:SUTMEG_05040, sutt:SUTMEG_06720, sutt:SUTMEG_06220, sutt:SUTMEG_08750, sutt:SUTMEG_11690, slau:SLA_1544, sutt:SUTMEG_18960, avc:NCTC10951_01568, sutk:FG381_09795, hgn:E6W36_08880, sutt:SUTMEG_02320, sutt:SUTMEG_07630, sutt:SUTMEG_06230, sutt:SUTMEG_13280, sutt:SUTMEG_04940